RNA processing > RNA modification > thiolation > CTU1-URM1 pathway > sulfur carrier protein (URM1)
Calamus simplicifolius, MapMan bin assignment (PLAZA 5.0)

Identifier: 16.5.5.1.2
Parent bin: RNA processing > RNA modification > thiolation > CTU1-URM1 pathway

Genes assigned to this bin (2):
- CALSI_Maker00031134
- CALSI_Maker00042452
